Clusters of the STRING functional association network
Organism: Sphingomonas paucimobilis

Mostly uncharacterized, incl. Helix-turn-helix domain, and Pantothenate and CoA biosynthesis: BV96_01412, BV96_01576, BV96_01767, BV96_01768, BV96_01769, BV96_01770, BV96_01771, BV96_01772, BV96_01773, BV96_01774, BV96_01776, BV96_01777, BV96_03501, BV96_03502, BV96_03503, BV96_03506
Mostly uncharacterized, incl. Helix-turn-helix domain: BV96_01770, BV96_01771, BV96_01772, BV96_01773, BV96_01774, BV96_01776
Mixed, incl. Tryptophan biosynthetic process, and Aminopeptidase activity: BV96_01412, BV96_01576, BV96_03501, BV96_03502, BV96_03503, BV96_03506
Mixed, incl. Helix-turn-helix domain, and Pantothenate and CoA biosynthesis: BV96_04598, BV96_04599, BV96_04600, BV96_04601, BV96_04602
Pentose phosphate pathway, and Glycolysis: glpX, BV96_01163, tal, tpiA, gpmA_1, pgi, eno_2, BV96_02414, BV96_02503, BV96_03123, pgk, gapA, BV96_03126, BV96_03716, BV96_03717, tkt, tal-2, BV96_03886, zwf_1, gpmA_2, eda, BV96_03946, edd, zwf_2, pgl
Glycolysis, and Transketolase or transaldolase activity: glpX, BV96_01163, tal, tpiA, gpmA_1, pgi, eno_2, BV96_02414, BV96_02503, BV96_03123, pgk, gapA, BV96_03126, BV96_03716, BV96_03717, tkt, tal-2, gpmA_2
Mostly uncharacterized, incl. Toxin sequestering activity, and Protein secretion: BV96_03198, BV96_03199, BV96_03200, BV96_03201, BV96_03202, BV96_03203, BV96_03204, BV96_03205, BV96_03206, BV96_03207, BV96_03208, BV96_03209, BV96_03210, BV96_03211, BV96_03212, BV96_03214, BV96_03215, BV96_03216, BV96_03217, BV96_03218, BV96_03219, BV96_03220, BV96_03221, BV96_03222, BV96_03223
Uncharacterized: BV96_03201, BV96_03202, BV96_03203, BV96_03204, BV96_03205, BV96_03206, BV96_03207, BV96_03208, BV96_03209, BV96_03210, BV96_03211, BV96_03212
Uncharacterized: BV96_03203, BV96_03204, BV96_03205, BV96_03206, BV96_03207
Glycolysis, and Transketolase or transaldolase activity: glpX, tal, tpiA, gpmA_1, pgi, eno_2, BV96_02503, BV96_03123, pgk, gapA, BV96_03126, tkt, tal-2
Mostly uncharacterized, incl. Protein secretion: BV96_03214, BV96_03215, BV96_03216, BV96_03217, BV96_03218, BV96_03219, BV96_03220, BV96_03221, BV96_03222, BV96_03223
Uncharacterized: BV96_03218, BV96_03219, BV96_03220, BV96_03221, BV96_03222
Glycolysis: tpiA, pgi, eno_2, BV96_02503, pgk, gapA
Uncharacterized: BV96_01056, BV96_01057, BV96_01058, BV96_01059, BV96_01060
Uncharacterized: BV96_01109, BV96_01110, BV96_01111, BV96_01112, BV96_01113
Glucose 6-phosphate metabolic process, and KDPG and KHG aldolase: eda, BV96_03946, edd, zwf_2, pgl
Mixed, incl. Ethanol metabolic process, and Aldehyde dehydrogenase family: BV96_00155, BV96_00191, BV96_00246, BV96_00312, BV96_00485, BV96_00582, BV96_00606, BV96_00647, BV96_00662, BV96_01176, BV96_01817, BV96_02308, BV96_02310, BV96_02311, BV96_02312, nahE_1, BV96_02724, adh_1, phnB, BV96_04278, BV96_04303, BV96_04330, BV96_04331, adh_2
Mixed, incl. Ethanol metabolic process, and L-threonine catabolic process to glycine: BV96_00155, BV96_00191, BV96_00246, BV96_00312, BV96_00485, BV96_00582, BV96_00606, BV96_00647, BV96_00662, BV96_01176, BV96_01817, BV96_02724, adh_1, phnB, BV96_04278, BV96_04303, adh_2
Ethanol metabolic process, and Aldehyde dehydrogenase family: BV96_00191, BV96_00312, BV96_00582, BV96_00606, BV96_00647, BV96_01817, BV96_02724, adh_1, phnB, BV96_04278, BV96_04303, adh_2
Ethanol metabolic process, and Iron-containing alcohol dehydrogenase: BV96_00312, BV96_00606, BV96_02724, adh_1, phnB, BV96_04278, adh_2
Aldehyde dehydrogenase family: BV96_00191, BV96_00582, BV96_00647, BV96_01817, BV96_04303
Xylose isomerase-like TIM barrel, and L-threonine catabolic process to glycine: BV96_00155, BV96_00246, BV96_00485, BV96_00662, BV96_01176
Mixed, incl. Phosphoglycerate dehydrogenase activity, and Periplasmic binding protein-like domain: BV96_02308, BV96_02310, BV96_02311, BV96_02312, nahE_1
Lactate metabolic process, and Haloacid dehalogenase-like hydrolase: lldD, BV96_00274, BV96_00341, BV96_00342, BV96_01540, BV96_01626, dld, BV96_02392, BV96_02941, BV96_02942, BV96_02945, BV96_02946, BV96_03183, BV96_03379
